AGORA2 Enterococcus faecalis ERR2230129: Pentose and glucuronate interconversions
Organism: Enterococcus faecalis ERR2230129
5 reactions and 6 genes.

1. L-arabinitol:NADP oxidoreductase, EC 1.1.1.21
   L-arabinitol + NADP+ ⇌ L-arabinose + H+ + NADPH  (cytosol)
   Genes: ERR2230129.contigs.RAST.CDS.1851 or ERR2230129.contigs.RAST.CDS.2310

2. D-mannonate hydrolyase, EC 4.2.1.8
   D-Mannonate → 2-Dehydro-3-deoxy-D-gluconate + H2O  (cytosol)
   Genes: ERR2230129.contigs.RAST.CDS.627

3. 2-dehydro-3-deoxygluconokinase, EC 2.7.1.178, 2.7.1.45
   2-Dehydro-3-deoxy-D-gluconate + ATP → 2-Dehydro-3-deoxy-D-gluconate 6-phosphate + ADP + H+  (cytosol)
   Genes: ERR2230129.contigs.RAST.CDS.2578

4. L-ribulose-phosphate 4-epimerase, EC 5.1.3.4
   L-Ribulose 5-phosphate ⇌ D-xylulose 5-phosphate(2-)  (cytosol)
   Genes: ERR2230129.contigs.RAST.CDS.1845

5. Rhamnulokinase, EC 2.7.1.5
   ATP + L-xylulose ⇌ ADP + H+ + L-Xylulose 1-phosphate  (cytosol)
   Genes: ERR2230129.contigs.RAST.CDS.2570

Genes: ERR2230129.contigs.RAST.CDS.1851, ERR2230129.contigs.RAST.CDS.2310, ERR2230129.contigs.RAST.CDS.2578, ERR2230129.contigs.RAST.CDS.627, ERR2230129.contigs.RAST.CDS.1845, ERR2230129.contigs.RAST.CDS.2570